MapMan bin: Chromatin organisation > nucleosome remodeling > INO80 chromatin remodeling complex > ATPase component Ino80
Species: Lactuca sativa
Database: MapMan bin assignment (PLAZA 5.0)
Identifier: 12.4.3.1
Parent bin: Chromatin organisation > nucleosome remodeling > INO80 chromatin remodeling complex

Genes assigned to this bin (1):
- Lsat_1_v5_gn_5_160760
